Na+-translocating Fd:NADH oxidoreductase in Methylobacillus flagellatus KT

Genome GCF_000013705.1 (Betaproteobacteria); 1 of 6 orthologous groups present.

- RnfB, Na+-translocating ferredoxin:NAD+ oxidoreductase RNF, RnfB subunit (COG2878; EC 7.2.1.2): MFLA_RS04365 (WP_011479215.1, 216 aa)
  2 reduced [2Fe-2S]-[ferredoxin] + Na(+)(in) + NAD(+) + H(+) = 2 oxidized [2Fe-2S]-[ferredoxin] + Na(+)(out) + NADH
Not found in this genome: RnfA (COG4657), RnfC (COG4656), RnfD (COG4658), RnfE (COG4660), RnfG (COG4659)
